Methylamine degradation in Rhodococcus erythropolis PR4

Class: One-carbon metabolism. Proteins placed by automatic annotation (unreviewed entries).

Other members. Genes: RER_53610 (C0ZS77), RER_23300 (C0ZXF3)
